One subsystem of Gut microbiome atlas model msp_0662, a genome-scale metabolic model of bacterium OL-1 (metagenomic species pangenome msp_0662): 7 reactions.
The model file names no subsystems; reactions are grouped by the subsystem or pathway that their identifiers have in BiGG, VMH, KEGG or MetaCyc, so a group may be only a fragment of its pathway.

- NAD + CoA + Acetaldehyde -> NADH + Acetyl-CoA + H+ in the cytosol. acetaldehyde:NAD+ oxidoreductase (CoA-acetylating) (EC 1.2.1.10), no gene assigned.
- 2-Oxoglutarate + L-Phenylalanine <-> L-Glutamate + Phenylpyruvate in the cytosol. L-Phenylalanine:2-oxoglutarate aminotransferase (EC 2.6.1.1, 2.6.1.1, 2.6.1.9, 2.6.1.5, 2.6.1.57, 2.6.1.58, 2.6.1.9), no gene assigned.
- CoA + 3-Oxoadipyl-CoA -> Acetyl-CoA + Succinyl-CoA in the cytosol. Succinyl-CoA:acetyl-CoA C-acyltransferase (EC 2.3.1.16, 2.3.1.174), no gene assigned.
- NADH + H+ + (E)-Cinnamate -> NAD + Phenylpropanoate in the cytosol. Phenylpropanoate:NAD+ delta2-oxidoreductase (EC 1.3.1.31), no gene assigned.
- H2O + H+ + 2-Phenylacetamide <-> NH3 + PACT in the cytosol. 2-phenylacetamide amidohydrolase (EC 3.5.1.4), no gene assigned.
- ATP + CoA + PACT -> PPi + AMP + Phenylacetyl-CoA in the cytosol. Phenylacetate:CoA ligase (EC 6.2.1.30), no gene assigned.
- NADH + H+ + 3-Oxoadipyl-CoA -> NAD + (3S)-3-Hydroxyadipyl-CoA in the cytosol. (S)-3-hydroxyacyl-CoA:NAD+ oxidoreductase (EC 1.1.1.35), no gene assigned.

Subsystem: Phenylalanine metabolism